Photosynthesis > photophosphorylation > linear electron flow > ferredoxin-NADP reductase (FNR) activity > FNR membrane-tethering
Secale cereale, MapMan bin assignment (PLAZA 5.0)

Identifier: 1.1.5.2.2
Parent bin: Photosynthesis > photophosphorylation > linear electron flow > ferredoxin-NADP reductase (FNR) activity
Child terms with annotated genes: Photosynthesis > photophosphorylation > linear electron flow > ferredoxin-NADP reductase (FNR) activity > FNR membrane-tethering > FNR-recruitment protein (TROL) (1); Photosynthesis > photophosphorylation > linear electron flow > ferredoxin-NADP reductase (FNR) activity > FNR membrane-tethering > FNR-interacting protein (TIC62) (1)

Photosynthesis > photophosphorylation > linear electron flow > ferredoxin-NADP reductase (FNR) activity > FNR membrane-tethering > FNR-recruitment protein (TROL) (1):
GWHGASIY017703

Photosynthesis > photophosphorylation > linear electron flow > ferredoxin-NADP reductase (FNR) activity > FNR membrane-tethering > FNR-interacting protein (TIC62) (1):
- GWHGASIY026885
